A KEGG organism pathway
Organism: Cognaticolwellia beringensis (Prokaryotes > Bacteria > other Gammaproteobacteria > Cognaticolwellia)
The steps and any description are KEGG's general ones. This genome's genes are matched to them by orthology.

Reaction sequence 1 (genes listed for only part of it)
1) Sulfur-carrier protein => Adenylyl-[sulfur-carrier protein]. Sulfur-carrier protein + ATP <=> Adenylyl-[sulfur-carrier protein] + Diphosphate (R07459, EC 2.7.7.73). Catalysed by sulfur carrier protein ThiS adenylyltransferase: B5D82_11705.
2) Adenylyl-[sulfur-carrier protein] => Thiocarboxy-[sulfur-carrier protein]. [Enzyme]-S-sulfanylcysteine + Adenylyl-[sulfur-carrier protein] + Reduced acceptor <=> AMP + Thiocarboxy-[sulfur-carrier protein] + [Enzyme]-cysteine + Acceptor (R07461, EC 2.8.1.4). Catalysed by tRNA uracil 4-sulfurtransferase: B5D82_01000.
3) New starting compound: Glycine => Iminoglycine. Glycine + Oxygen <=> Iminoglycine + Hydrogen peroxide (R07463, EC 1.4.3.19). Catalysed by glycine oxidase: B5D82_00830.
4) 1-Deoxy-D-xylulose 5-phosphate + Iminoglycine + Thiocarboxy-[sulfur-carrier protein] => 2-[(2R,5Z)-2-Carboxy-4-methylthiazol-5(2H)-ylidene]ethyl phosphate. 1-Deoxy-D-xylulose 5-phosphate + Iminoglycine + Thiocarboxy-[sulfur-carrier protein] <=> 2-[(2R,5Z)-2-Carboxy-4-methylthiazol-5(2H)-ylidene]ethyl phosphate + Sulfur-carrier protein + 2 H2O (R10247, EC 2.8.1.10). Catalysed by thiazole synthase: B5D82_00820.
5) 2-[(2R,5Z)-2-Carboxy-4-methylthiazol-5(2H)-ylidene]ethyl phosphate => 2-(2-Carboxy-4-methylthiazol-5-yl)ethyl phosphate. Reaction R09977. No gene is listed for this step.
6) New starting compound: Aminoimidazole ribotide => 4-Amino-2-methyl-5-(phosphooxymethyl)pyrimidine. Aminoimidazole ribotide + S-Adenosyl-L-methionine <=> 4-Amino-2-methyl-5-(phosphooxymethyl)pyrimidine + 5'-Deoxyadenosine + L-Methionine + Formate + CO (R03472, EC 4.1.99.17). Catalysed by phosphomethylpyrimidine synthase: B5D82_00835.
7) 4-Amino-2-methyl-5-(phosphooxymethyl)pyrimidine => 4-Amino-5-hydroxymethyl-2-methylpyrimidine diphosphate. ATP + 4-Amino-2-methyl-5-(phosphooxymethyl)pyrimidine <=> ADP + 4-Amino-5-hydroxymethyl-2-methylpyrimidine diphosphate (R04509, EC 2.7.4.7). Catalysed by hydroxymethylpyrimidine kinase / phosphomethylpyrimidine kinase / thiamine-phosphate diphosphorylase: B5D82_00815.
8) 4-Amino-5-hydroxymethyl-2-methylpyrimidine diphosphate + 2-(2-Carboxy-4-methylthiazol-5-yl)ethyl phosphate => Thiamin monophosphate. 4-Amino-5-hydroxymethyl-2-methylpyrimidine diphosphate + 2-(2-Carboxy-4-methylthiazol-5-yl)ethyl phosphate <=> Thiamin monophosphate + Diphosphate + CO2 (R10712, EC 2.5.1.3). Catalysed by hydroxymethylpyrimidine kinase / phosphomethylpyrimidine kinase / thiamine-phosphate diphosphorylase: B5D82_00815.
9) Thiamin monophosphate => Thiamin diphosphate. ATP + Thiamin monophosphate <=> ADP + Thiamin diphosphate (R00617, EC 2.7.4.16). Catalysed by thiamine-monophosphate kinase: thiL (B5D82_01775).

Reaction sequence 2 (genes listed for only part of it)
1) 5-(2-Hydroxyethyl)-4-methylthiazole => 4-Methyl-5-(2-phosphooxyethyl)thiazole. Reaction R04448. No gene is listed for this step.
2) New starting compound: 4-Amino-5-hydroxymethyl-2-methylpyrimidine => 4-Amino-2-methyl-5-(phosphooxymethyl)pyrimidine. ATP + 4-Amino-5-hydroxymethyl-2-methylpyrimidine <=> ADP + 4-Amino-2-methyl-5-(phosphooxymethyl)pyrimidine (R03471, EC 2.7.1.49). Catalysed by hydroxymethylpyrimidine kinase / phosphomethylpyrimidine kinase / thiamine-phosphate diphosphorylase: B5D82_00815.
3) 4-Amino-2-methyl-5-(phosphooxymethyl)pyrimidine => 4-Amino-5-hydroxymethyl-2-methylpyrimidine diphosphate. Reaction R04509 (B5D82_00815), as in step 7 of reaction sequence 1.
4) 4-Amino-5-hydroxymethyl-2-methylpyrimidine diphosphate + 4-Methyl-5-(2-phosphooxyethyl)thiazole => Thiamin monophosphate. 4-Amino-5-hydroxymethyl-2-methylpyrimidine diphosphate + 4-Methyl-5-(2-phosphooxyethyl)thiazole <=> Diphosphate + Thiamin monophosphate (R03223, EC 2.5.1.3). Catalysed by hydroxymethylpyrimidine kinase / phosphomethylpyrimidine kinase / thiamine-phosphate diphosphorylase: B5D82_00815.

Further reactions
* Thiamin monophosphate => Thiamine. Thiamin monophosphate + H2O <=> Thiamine + Orthophosphate (R02135, EC 3.1.3.1, 3.1.3.100). Catalysed by alkaline phosphatase: B5D82_18280; ribosome biogenesis GTPase / thiamine phosphate phosphatase: B5D82_09765.
* Thiamin diphosphate => Thiamin monophosphate. Thiamin diphosphate + H2O <=> Thiamin monophosphate + Orthophosphate (R00615, EC 3.6.1.-). Catalysed by ribosome biogenesis GTPase / thiamine phosphate phosphatase: B5D82_09765.
* Thiamin diphosphate => Thiamin triphosphate. Thiamin diphosphate + ADP <=> Thiamin triphosphate + AMP (R11319, EC 2.7.4.3). Catalysed by adenylate kinase: B5D82_16005.
* D-Glyceraldehyde 3-phosphate + Pyruvate => 1-Deoxy-D-xylulose 5-phosphate. Pyruvate + D-Glyceraldehyde 3-phosphate <=> 1-Deoxy-D-xylulose 5-phosphate + CO2 (R05636, EC 2.2.1.7). Catalysed by 1-deoxy-D-xylulose-5-phosphate synthase: B5D82_00975.
* [Enzyme]-cysteine + L-Cysteine => [Enzyme]-S-sulfanylcysteine. [Enzyme]-cysteine + L-Cysteine <=> [Enzyme]-S-sulfanylcysteine + L-Alanine (R07460, EC 2.8.1.7). Catalysed by cysteine desulfurase: B5D82_02430.

Name of this pathway: Thiamine metabolism - Cognaticolwellia beringensis
KEGG pathway cber00730
Class: Metabolism > Metabolism of cofactors and vitamins
